Glycolysis in Flavobacterium cerinum

Class: Carbohydrate degradation. Proteins placed by automatic annotation (unreviewed entries).

Sub-pathway: D-glyceraldehyde 3-phosphate and glycerone phosphate from D-glucose
Step 2 of 4: glucose-6-phosphate isomerase (EC 5.3.1.9). Genes: pgi (EPI11_11970, A0A3S3QZN6)
  alpha-D-glucose 6-phosphate = beta-D-fructose 6-phosphate [RHEA:11816]
Step 3 of 4: 6-phosphofructokinase (EC 2.7.1.11). Genes: pfkA (EPI11_05810, A0A444HCJ9)
  beta-D-fructose 6-phosphate + ATP = beta-D-fructose 1,6-bisphosphate + ADP + H(+) [RHEA:16109]
Step 4 of 4: fructose-bisphosphate aldolase (EC 4.1.2.13). Genes: EPI11_01735 (A0A444HFL6)
  beta-D-fructose 1,6-bisphosphate = D-glyceraldehyde 3-phosphate + dihydroxyacetone phosphate [RHEA:14729]

Sub-pathway: D-glyceraldehyde 3-phosphate from glycerone phosphate
Step 1 of 1: triose-phosphate isomerase (EC 5.3.1.1). Genes: tpiA (EPI11_13345, A0A3S3QCF8)
  D-glyceraldehyde 3-phosphate = dihydroxyacetone phosphate [RHEA:18585]

Sub-pathway: pyruvate from D-glyceraldehyde 3-phosphate
Step 2 of 5: phosphoglycerate kinase (EC 2.7.2.3). Genes: pgk (EPI11_11165, A0A3S3R013)
  (2R)-3-phosphoglycerate + ATP = (2R)-3-phospho-glyceroyl phosphate + ADP [RHEA:14801]
Step 3 of 5: phosphoglycerate mutase (2,3-diphosphoglycerate-dependent) (EC 5.4.2.11); phosphoglycerate mutase (2,3-diphosphoglycerate-independent) (EC 5.4.2.12). Genes: gpmI (EPI11_15495, A0A3S3Q3D2)
  (2R)-2-phosphoglycerate = (2R)-3-phosphoglycerate [RHEA:15901]
Step 4 of 5: phosphopyruvate hydratase (EC 4.2.1.11). Genes: eno (EPI11_03750, A0A444HDM6)
  (2R)-2-phosphoglycerate = phosphoenolpyruvate + H2O [RHEA:10164]
Step 5 of 5: pyruvate kinase (EC 2.7.1.40). Genes: pyk (EPI11_11870, A0A444H8R9)
  pyruvate + ATP = phosphoenolpyruvate + ADP + H(+) [RHEA:18157]
